Aminoacyl-tRNA biosynthesis - Streptomyces malaysiensis HNM0141
KEGG pathway ssoi00970
Organism: Streptomyces malaysiensis HNM0141 (Prokaryotes > Bacteria > Actinomycetota > Streptomyces)
The steps and any description are KEGG's general ones. This genome's genes are matched to them by orthology.
Class: Genetic Information Processing > Translation

## Reactions
* L-Tyrosine => L-Tyrosyl-tRNA(Tyr). ATP + L-Tyrosine + tRNA(Tyr) <=> AMP + Diphosphate + L-Tyrosyl-tRNA(Tyr) (R02918, EC 6.1.1.1). Catalysed by tyrosyl-tRNA synthetase: tyrS (I1A49_12035).
* L-Alanine => L-Alanyl-tRNA. ATP + L-Alanine + tRNA(Ala) <=> AMP + Diphosphate + L-Alanyl-tRNA (R03038, EC 6.1.1.7). Catalysed by alanyl-tRNA synthetase: alaS (I1A49_36400).
* L-Arginine => L-Arginyl-tRNA(Arg). ATP + L-Arginine + tRNA(Arg) <=> AMP + Diphosphate + L-Arginyl-tRNA(Arg) (R03646, EC 6.1.1.19). Catalysed by arginyl-tRNA synthetase: argS (I1A49_25645), I1A49_30155.
* L-Asparaginyl-tRNA(Asn) => L-Aspartyl-tRNA(Asn). L-Asparaginyl-tRNA(Asn) + L-Glutamate + Orthophosphate + ADP <=> L-Aspartyl-tRNA(Asn) + L-Glutamine + ATP + H2O (R04212, EC 6.3.5.6). Catalysed by aspartyl-tRNA(Asn)/glutamyl-tRNA(Gln) amidotransferase subunit A: I1A49_03685, I1A49_18350, gatA (I1A49_31005), I1A49_42185, I1A49_43905, I1A49_46250; aspartyl-tRNA(Asn)/glutamyl-tRNA(Gln) amidotransferase subunit B: gatB (I1A49_31015); aspartyl-tRNA(Asn)/glutamyl-tRNA(Gln) amidotransferase subunit C: gatC (I1A49_31000).
* L-Cysteine => L-Cysteinyl-tRNA(Cys). ATP + L-Cysteine + tRNA(Cys) <=> AMP + Diphosphate + L-Cysteinyl-tRNA(Cys) (R03650, EC 6.1.1.16). Catalysed by cysteinyl-tRNA synthetase: I1A49_21250.
* Glutaminyl-tRNA => L-Glutamyl-tRNA(Gln). Glutaminyl-tRNA + L-Glutamate + Orthophosphate + ADP <=> L-Glutamyl-tRNA(Gln) + L-Glutamine + ATP + H2O (R03905, EC 6.3.5.7). Catalysed by aspartyl-tRNA(Asn)/glutamyl-tRNA(Gln) amidotransferase subunit A: I1A49_03685, I1A49_18350, gatA, I1A49_42185, I1A49_43905, I1A49_46250; aspartyl-tRNA(Asn)/glutamyl-tRNA(Gln) amidotransferase subunit B: gatB; aspartyl-tRNA(Asn)/glutamyl-tRNA(Gln) amidotransferase subunit C: gatC.
* Glycine => Glycyl-tRNA(Gly). ATP + Glycine + tRNA(Gly) <=> AMP + Diphosphate + Glycyl-tRNA(Gly) (R03654, EC 6.1.1.14). Catalysed by glycyl-tRNA synthetase: I1A49_16020.
* L-Histidine => L-Histidyl-tRNA(His). ATP + L-Histidine + tRNA(His) <=> AMP + Diphosphate + L-Histidyl-tRNA(His) (R03655, EC 6.1.1.21). Catalysed by histidyl-tRNA synthetase: I1A49_36345.
* L-Isoleucine => L-Isoleucyl-tRNA(Ile). ATP + L-Isoleucine + tRNA(Ile) <=> AMP + Diphosphate + L-Isoleucyl-tRNA(Ile) (R03656, EC 6.1.1.5). Catalysed by isoleucyl-tRNA synthetase: I1A49_13190.
* L-Leucine => L-Leucyl-tRNA. ATP + L-Leucine + tRNA(Leu) <=> AMP + Diphosphate + L-Leucyl-tRNA (R03657, EC 6.1.1.4). Catalysed by leucyl-tRNA synthetase: I1A49_16790.
* L-Lysine => L-Lysyl-tRNA. ATP + L-Lysine + tRNA(Lys) <=> AMP + Diphosphate + L-Lysyl-tRNA (R03658, EC 6.1.1.6). Catalysed by lysyl-tRNA synthetase, class I: I1A49_25650; lysyl-tRNA synthetase, class II: I1A49_21655.
* L-Methionine => L-Methionyl-tRNA. ATP + L-Methionine + tRNA(Met) <=> AMP + Diphosphate + L-Methionyl-tRNA (R03659, EC 6.1.1.10). Catalysed by methionyl-tRNA synthetase: I1A49_23870, I1A49_45410.
* L-Methionyl-tRNA + 10-Formyltetrahydrofolate <=> Tetrahydrofolate + N-Formylmethionyl-tRNA (R03940, EC 2.1.2.9). Catalysed by methionyl-tRNA formyltransferase: I1A49_36535, I1A49_42935.
* L-Phenylalanine => L-Phenylalanyl-tRNA(Phe). ATP + L-Phenylalanine + tRNA(Phe) <=> AMP + Diphosphate + L-Phenylalanyl-tRNA(Phe) (R03660, EC 6.1.1.20). Catalysed by phenylalanyl-tRNA synthetase alpha chain: pheS (I1A49_35790); phenylalanyl-tRNA synthetase beta chain: I1A49_35795.
* L-Proline => L-Prolyl-tRNA(Pro). ATP + L-Proline + tRNA(Pro) <=> AMP + Diphosphate + L-Prolyl-tRNA(Pro) (R03661, EC 6.1.1.15). Catalysed by prolyl-tRNA synthetase: I1A49_31475, I1A49_31800.
* L-Serine => L-Seryl-tRNA(Ser). ATP + L-Serine + tRNA(Ser) <=> AMP + Diphosphate + L-Seryl-tRNA(Ser) (R03662, EC 6.1.1.11). Catalysed by seryl-tRNA synthetase: serS (I1A49_23040).
* L-Threonine => L-Threonyl-tRNA(Thr). ATP + L-Threonine + tRNA(Thr) <=> AMP + Diphosphate + L-Threonyl-tRNA(Thr) (R03663, EC 6.1.1.3). Catalysed by threonyl-tRNA synthetase: thrS (I1A49_14630), I1A49_36235.
* L-Tryptophan => L-Tryptophanyl-tRNA(Trp). ATP + L-Tryptophan + tRNA(Trp) <=> AMP + Diphosphate + L-Tryptophanyl-tRNA(Trp) (R03664, EC 6.1.1.2). Catalysed by tryptophanyl-tRNA synthetase: trpS (I1A49_20360), trpS (I1A49_25520).
* L-Valine => L-Valyl-tRNA(Val). ATP + L-Valine + tRNA(Val) <=> AMP + Diphosphate + L-Valyl-tRNA(Val) (R03665, EC 6.1.1.9). Catalysed by valyl-tRNA synthetase: I1A49_16960.
* L-Aspartate => L-Aspartyl-tRNA(Asp). tRNA(Asp) + L-Aspartate + ATP <=> L-Aspartyl-tRNA(Asp) + Diphosphate + AMP (R05577, EC 6.1.1.12). Catalysed by aspartyl-tRNA synthetase: aspS (I1A49_23860).
* L-Glutamate => L-Glutamyl-tRNA(Glu). tRNA(Glu) + L-Glutamate + ATP <=> L-Glutamyl-tRNA(Glu) + Diphosphate + AMP (R05578, EC 6.1.1.17). Catalysed by glutamyl-tRNA synthetase: I1A49_31220.
* L-Serine => L-Seryl-tRNA(Sec). ATP + L-Serine + tRNA(Sec) <=> AMP + Diphosphate + L-Seryl-tRNA(Sec) (R08218, EC 6.1.1.11). Catalysed by seryl-tRNA synthetase: serS.

## Other genes on the map
* I1A49_31245: tRNA-Glu [K14224]
* I1A49_26195: tRNA-Trp [K14235]
* I1A49_26110: tRNA-Tyr [K14236]
